EMBL GEMs Chlamydophila pneumoniae CWL029: Cell Envelope Biosynthesis
Organism: Chlamydophila pneumoniae CWL029
87 reactions and 18 genes.
The model file names no subsystems; reactions are grouped by the subsystem or pathway that their identifiers have in BiGG, VMH, KEGG or MetaCyc, so a group may be only a fragment of its pathway.

reaction | equation | compartment | EC | gene rule | PMID
3-oxoacyl-[acyl-carrier-protein] reductase (n-C4:0) | Acetoacetyl-ACP + H+ + NADPH ⇌ (3R)-3-Hydroxyacyl-[acyl-carrier protein] + NADP+ | cytosol | 1.1.1.100 | NP_224501.1 | -
3-hydroxyacyl-[acyl-carrier-protein] dehydratase (n-C4:0) | (3R)-3-Hydroxyacyl-[acyl-carrier protein] → But-2-enoyl-[acyl-carrier protein] + H2O | cytosol | 4.2.1.58 | NP_224847.1 | -
Enoyl-[acyl-carrier-protein] reductase (NADH) (n-C4:0) | But-2-enoyl-[acyl-carrier protein] + H+ + NADH → Butyryl-ACP (n-C4:0ACP) + NAD+ | cytosol | 2.3.1.- | - | -
3-oxoacyl-[acyl-carrier-protein] synthase (n-C6:0) | Butyryl-ACP (n-C4:0ACP) + H+ + Malonyl-[acyl-carrier protein] → 3-Oxohexanoyl-[acyl-carrier protein] + Acyl carrier protein + CO2 | cytosol | 2.3.1.86 | NP_224503.1 | -
3-oxoacyl-[acyl-carrier-protein] reductase (n-C6:0) | 3-Oxohexanoyl-[acyl-carrier protein] + H+ + NADPH ⇌ (R)-3-Hydroxyhexanoyl-[acyl-carrier protein] + NADP+ | cytosol | 2.3.1.86 | NP_224501.1 | -
3-hydroxyacyl-[acyl-carrier-protein] dehydratase (n-C6:0) | (R)-3-Hydroxyhexanoyl-[acyl-carrier protein] → H2O + Trans-Hex-2-enoyl-[acyl-carrier protein] | cytosol | 4.2.1.59 | NP_224847.1 | -
Enoyl-[acyl-carrier-protein] reductase (NADH) (n-C6:0) | H+ + NADH + Trans-Hex-2-enoyl-[acyl-carrier protein] → Hexanoyl-ACP (n-C6:0ACP) + NAD+ | cytosol | 2.3.1.- | - | -
3-oxoacyl-[acyl-carrier-protein] synthase (n-C8:0) | H+ + Hexanoyl-ACP (n-C6:0ACP) + Malonyl-[acyl-carrier protein] → 3-Oxooctanoyl-[acyl-carrier protein] + Acyl carrier protein + CO2 | cytosol | 2.3.1.86 | NP_224503.1 | -
3-oxoacyl-[acyl-carrier-protein] reductase (n-C8:0) | 3-Oxooctanoyl-[acyl-carrier protein] + H+ + NADPH ⇌ (R)-3-Hydroxyoctanoyl-[acyl-carrier protein] + NADP+ | cytosol | 2.3.1.86 | NP_224501.1 | -
3-hydroxyacyl-[acyl-carrier-protein] dehydratase (n-C8:0) | (R)-3-Hydroxyoctanoyl-[acyl-carrier protein] → H2O + Trans-Oct-2-enoyl-[acyl-carrier protein] | cytosol | 4.2.1.59 | NP_224847.1 | -
Enoyl-[acyl-carrier-protein] reductase (NADH) (n-C8:0) | H+ + NADH + Trans-Oct-2-enoyl-[acyl-carrier protein] → NAD+ + Octanoyl-ACP (n-C8:0ACP) | cytosol | 2.3.1.- | - | -
3-oxoacyl-[acyl-carrier-protein] synthase (n-C10:0) | H+ + Malonyl-[acyl-carrier protein] + Octanoyl-ACP (n-C8:0ACP) → 3-Oxodecanoyl-[acyl-carrier protein] + Acyl carrier protein + CO2 | cytosol | 2.3.1.86 | NP_224503.1 | -
3-oxoacyl-[acyl-carrier-protein] reductase (n-C10:0) | 3-Oxodecanoyl-[acyl-carrier protein] + H+ + NADPH ⇌ (R)-3-Hydroxydecanoyl-[acyl-carrier protein] + NADP+ | cytosol | 2.3.1.86 | NP_224501.1 | -
3-hydroxyacyl-[acyl-carrier-protein] dehydratase (n-C10:0) | (R)-3-Hydroxydecanoyl-[acyl-carrier protein] → H2O + Trans-Dec-2-enoyl-[acyl-carrier protein] | cytosol | 4.2.1.59 | NP_224847.1 | -
Enoyl-[acyl-carrier-protein] reductase (NADPH) (n-C10:0) | H+ + NADPH + Trans-Dec-2-enoyl-[acyl-carrier protein] → Decanoyl-ACP (n-C10:0ACP) + NADP+ | cytosol | 2.3.1.86 | - | -
3-oxoacyl-[acyl-carrier-protein] synthase (n-C12:0) | Decanoyl-ACP (n-C10:0ACP) + H+ + Malonyl-[acyl-carrier protein] → 3-Oxododecanoyl-[acyl-carrier protein] + Acyl carrier protein + CO2 | cytosol | 2.3.1.86 | NP_224503.1 | -
3-oxoacyl-[acyl-carrier-protein] reductase (n-C12:0) | 3-Oxododecanoyl-[acyl-carrier protein] + H+ + NADPH ⇌ (R)-3-Hydroxydodecanoyl-[acyl-carrier protein] + NADP+ | cytosol | 2.3.1.86 | NP_224501.1 | -
3-hydroxyacyl-[acyl-carrier-protein] dehydratase (n-C12:0) | (R)-3-Hydroxydodecanoyl-[acyl-carrier protein] → H2O + Trans-Dodec-2-enoyl-[acyl-carrier protein] | cytosol | 4.2.1.59 | NP_224847.1 | -
Enoyl-[acyl-carrier-protein] reductase (NADH) (n-C12:0) | H+ + NADH + Trans-Dodec-2-enoyl-[acyl-carrier protein] → Dodecanoyl-ACP (n-C12:0ACP) + NAD+ | cytosol | 2.3.1.- | - | -
3-oxoacyl-[acyl-carrier-protein] synthase (n-C14:0) | Dodecanoyl-ACP (n-C12:0ACP) + H+ + Malonyl-[acyl-carrier protein] → 3-Oxotetradecanoyl-[acyl-carrier protein] + Acyl carrier protein + CO2 | cytosol | 2.3.1.86 | NP_224503.1 | -
3-oxoacyl-[acyl-carrier-protein] reductase (n-C14:0) | 3-Oxotetradecanoyl-[acyl-carrier protein] + H+ + NADPH ⇌ (R)-3-Hydroxytetradecanoyl-[acyl-carrier protein] + NADP+ | cytosol | 2.3.1.86 | NP_224501.1 | -
3-hydroxyacyl-[acyl-carrier-protein] dehydratase (n-C14:0) | (R)-3-Hydroxytetradecanoyl-[acyl-carrier protein] → H2O + Trans-Tetradec-2-enoyl-[acyl-carrier protein] | cytosol | 4.2.1.59 | NP_224847.1 | -
Enoyl-[acyl-carrier-protein] reductase (NADH) (n-C14:0) | H+ + NADH + Trans-Tetradec-2-enoyl-[acyl-carrier protein] → Myristoyl-ACP (n-C14:0ACP) + NAD+ | cytosol | 2.3.1.- | - | -
3-oxoacyl-[acyl-carrier-protein] synthase (n-C16:0) | H+ + Malonyl-[acyl-carrier protein] + Myristoyl-ACP (n-C14:0ACP) → 3-Oxohexadecanoyl-[acyl-carrier protein] + Acyl carrier protein + CO2 | cytosol | 2.3.1.86 | NP_224503.1 | -
3-oxoacyl-[acyl-carrier-protein] reductase (n-C16:0) | 3-Oxohexadecanoyl-[acyl-carrier protein] + H+ + NADPH ⇌ R-3-hydroxypalmitoyl-[acyl-carrier protein] + NADP+ | cytosol | 2.3.1.86 | NP_224501.1 | -
3-hydroxyacyl-[acyl-carrier-protein] dehydratase (n-C16:0) | R-3-hydroxypalmitoyl-[acyl-carrier protein] → H2O + Trans-Hexadec-2-enoyl-[acyl-carrier protein] | cytosol | 4.2.1.59 | NP_224847.1 | -
Enoyl-[acyl-carrier-protein] reductase (NADH) (n-C16:0) | H+ + NADH + Trans-Hexadec-2-enoyl-[acyl-carrier protein] → NAD+ + Palmitoyl-ACP (n-C16:0ACP) | cytosol | 1.3.1.9 | - | -
3-oxoacyl-[acyl-carrier-protein] synthase (n-C18:0) | H+ + Malonyl-[acyl-carrier protein] + Palmitoyl-ACP (n-C16:0ACP) → 3-Oxooctadecanoyl-[acyl-carrier protein] + Acyl carrier protein + CO2 | cytosol | 2.3.1.41 | NP_224503.1 | -
3-oxoacyl-[acyl-carrier-protein] reductase (n-C18:0) | 3-Oxooctadecanoyl-[acyl-carrier protein] + H+ + NADPH ⇌ (R)-3-Hydroxyoctadecanoyl-[acyl-carrier protein] + NADP+ | cytosol | 1.1.1.100 | NP_224501.1 | -
3-hydroxyacyl-[acyl-carrier-protein] dehydratase (n-C18:0) | (R)-3-Hydroxyoctadecanoyl-[acyl-carrier protein] → H2O + Trans-octadec-2-enoyl-[acyl-carrier protein] | cytosol | 4.2.1.61 | NP_224847.1 | -
Enoyl-[acyl-carrier-protein] reductase (NADH) (n-C18:0) | H+ + NADH + Trans-octadec-2-enoyl-[acyl-carrier protein] → NAD+ + Octadecanoyl-ACP (n-C18:0ACP) | cytosol | 1.3.1.9 | - | -
Acyl-[acyl-carrier-protein] synthetase (n-C14:0) | Acyl carrier protein + ATP + Tetradecanoate (n-C14:0) → AMP + Myristoyl-ACP (n-C14:0ACP) + Diphosphate | cytosol | 6.2.1.20 | NP_225117.1 | -
Acyl-[acyl-carrier-protein] synthetase  (n-C14:1) | Acyl carrier protein + ATP + Tetradecenoate (n-C14:1) → AMP + Diphosphate + Cis-tetradec-7-enoyl-[acyl-carrier protein] (n-C14:1) | cytosol | 6.2.1.20 | NP_225117.1 | -
3-oxoacyl-[acyl-carrier-protein] synthase (n-C16:1) | H+ + Malonyl-[acyl-carrier protein] + Cis-tetradec-7-enoyl-[acyl-carrier protein] (n-C14:1) → 3-oxo-cis-palm-9-eoyl-[acyl-carrier protein] + Acyl carrier protein + CO2 | cytosol | 2.3.1.41 | NP_224503.1 | -
3-oxoacyl-[acyl-carrier-protein] reductase (n-C16:1) | 3-oxo-cis-palm-9-eoyl-[acyl-carrier protein] + H+ + NADPH → (R)-3-hydroxy-cis-palm-9-eoyl-[acyl-carrier protein] + NADP+ | cytosol | 1.1.1.100 | NP_224501.1 | -
3-hydroxyacyl-[acyl-carrier-protein] dehydratase (n-C16:1) | (R)-3-hydroxy-cis-palm-9-eoyl-[acyl-carrier protein] → H2O + Trans-3-cis-9-palmitoleoyl-[acyl-carrier protein] | cytosol | 4.2.1.61 | NP_224847.1 | -
Enoyl-[acyl-carrier-protein] reductase (NADH) (n-C16:1) | H+ + NADH + Trans-3-cis-9-palmitoleoyl-[acyl-carrier protein] → Cis-hexadec-9-enoyl-[acyl-carrier protein] (n-C16:1) + NAD+ | cytosol | 1.3.1.9 | - | -
3-oxoacyl-[acyl-carrier-protein] synthase (n-C18:1) | H+ + Cis-hexadec-9-enoyl-[acyl-carrier protein] (n-C16:1) + Malonyl-[acyl-carrier protein] → 3-oxo-cis-vacc-11-enoyl-[acyl-carrier protein] + Acyl carrier protein + CO2 | cytosol | 2.3.1.179 | NP_224503.1 | -
3-oxoacyl-[acyl-carrier-protein] reductase (n-C18:1) | 3-oxo-cis-vacc-11-enoyl-[acyl-carrier protein] + H+ + NADPH → (R)-3-hydroxy-cis-vacc-11-enoyl-[acyl-carrier protein] + NADP+ | cytosol | 1.1.1.100 | NP_224501.1 | -
3-hydroxyacyl-[acyl-carrier-protein] dehydratase (n-C18:1) | (R)-3-hydroxy-cis-vacc-11-enoyl-[acyl-carrier protein] → H2O + Trans-3-cis-11-vacceoyl-[acyl-carrier protein] | cytosol | 4.2.1.61 | NP_224847.1 | -
Enoyl-[acyl-carrier-protein] reductase (NADH) (n-C18:1) | H+ + NADH + Trans-3-cis-11-vacceoyl-[acyl-carrier protein] → NAD+ + Cis-octadec-11-enoyl-[acyl-carrier protein] (n-C18:1) | cytosol | 1.3.1.9 | - | -
Acyl-[acyl-carrier-protein] synthetase  (n-C16:0) | Acyl carrier protein + ATP + Hexadecanoate (n-C16:0) → AMP + Palmitoyl-ACP (n-C16:0ACP) + Diphosphate | cytosol | 6.2.1.20 | NP_225117.1 | -
Acyl-[acyl-carrier-protein] synthetase  (n-C16:1) | Acyl carrier protein + ATP + Hexadecenoate (n-C16:1) → AMP + Cis-hexadec-9-enoyl-[acyl-carrier protein] (n-C16:1) + Diphosphate | cytosol | - | NP_225117.1 | -
Acyl-[acyl-carrier-protein] synthetase  (n-C18:1) | Acyl carrier protein + ATP + Octadecenoate (n-C18:1) → AMP + Cis-octadec-11-enoyl-[acyl-carrier protein] (n-C18:1) + Diphosphate | cytosol | - | NP_225117.1 | -
Acyl-[acyl-carrier-protein] synthetase  (n-C18:0) | Acyl carrier protein + ATP + Octadecanoate (n-C18:0) → AMP + Octadecanoyl-ACP (n-C18:0ACP) + Diphosphate | cytosol | 6.2.1.20 | NP_225117.1 | -
Acyl-[acyl-carrier-protein] synthetase  (n-C12:0) | Acyl carrier protein + ATP + Dodecanoate (n-C12:0) → AMP + Dodecanoyl-ACP (n-C12:0ACP) + Diphosphate | cytosol | 6.2.1. | NP_225117.1 | -
Acyl-[acyl-carrier-protein] synthetase  (n-C10:0) | Acyl carrier protein + ATP + Decanoate (n-C10:0) → AMP + Decanoyl-ACP (n-C10:0ACP) + Diphosphate | cytosol | 6.2.1.20 | NP_225117.1 | -
Fatty-acyl-ACP hydrolase | Decanoyl-ACP (n-C10:0ACP) + H2O → Acyl carrier protein + Decanoate (n-C10:0) + H+ | cytosol | 3.1.2.21 | - | -
Acyl-[acyl-carrier-protein] synthetase  (n-C8:0) | Acyl carrier protein + ATP + Octanoate (n-C8:0) → AMP + Octanoyl-ACP (n-C8:0ACP) + Diphosphate | cytosol | 6.2.1. | NP_225117.1 | -
Fatty-acyl-ACP hydrolase | H2O + Octanoyl-ACP (n-C8:0ACP) → Acyl carrier protein + H+ + Octanoate (n-C8:0) | cytosol | 3.1.2.21 | - | -
Trans-2-decenoyl-ACP isomerase | Trans-Dec-2-enoyl-[acyl-carrier protein] ⇌ Cis-dec-3-enoyl-[acyl-carrier protein] (n-C10:1) | cytosol | - | NP_224847.1 | -
3-oxoacyl-[acyl-carrier-protein] synthase (n-C12:1) | Cis-dec-3-enoyl-[acyl-carrier protein] (n-C10:1) + H+ + Malonyl-[acyl-carrier protein] → 3-oxo-cis-dodec-5-enoyl-[acyl-carrier protein] + Acyl carrier protein + CO2 | cytosol | 2.3.1.41 | NP_224503.1 | -
3-oxoacyl-[acyl-carrier-protein] reductase (n-C12:1) | 3-oxo-cis-dodec-5-enoyl-[acyl-carrier protein] + H+ + NADPH → (R)-3-hydroxy-cis-dodec-5-enoyl-[acyl-carrier protein] + NADP+ | cytosol | 1.1.1.100 | NP_224501.1 | -
3-hydroxyacyl-[acyl-carrier-protein] dehydratase (n-C12:1) | (R)-3-hydroxy-cis-dodec-5-enoyl-[acyl-carrier protein] → H2O + Trans-3-cis-5-dodecenoyl-[acyl-carrier protein] | cytosol | 4.2.1.61 | NP_224847.1 | -
Enoyl-[acyl-carrier-protein] reductase (NADH) (n-C12:1) | H+ + NADH + Trans-3-cis-5-dodecenoyl-[acyl-carrier protein] → Cis-dodec-5-enoyl-[acyl-carrier protein] (n-C12:1) + NAD+ | cytosol | 1.3.1.9 | - | -
3-oxoacyl-[acyl-carrier-protein] synthase (n-C14:1) | Cis-dodec-5-enoyl-[acyl-carrier protein] (n-C12:1) + H+ + Malonyl-[acyl-carrier protein] → 3-oxo-cis-myristol-7-eoyl-[acyl-carrier protein] + Acyl carrier protein + CO2 | cytosol | 2.3.1.41 | NP_224503.1 | -
3-oxoacyl-[acyl-carrier-protein] reductase (n-C14:1) | 3-oxo-cis-myristol-7-eoyl-[acyl-carrier protein] + H+ + NADPH → (R)-3-hydroxy-cis-myristol-7-eoyl-[acyl-carrier protein] + NADP+ | cytosol | 1.1.1.100 | NP_224501.1 | -
3-hydroxyacyl-[acyl-carrier-protein] dehydratase (n-C14:1) | (R)-3-hydroxy-cis-myristol-7-eoyl-[acyl-carrier protein] → H2O + Trans-3-cis-7-myristoleoyl-[acyl-carrier protein] | cytosol | 4.2.1.61 | NP_224847.1 | -
Enoyl-[acyl-carrier-protein] reductase (NADH) (n-C14:1) | H+ + NADH + Trans-3-cis-7-myristoleoyl-[acyl-carrier protein] → NAD+ + Cis-tetradec-7-enoyl-[acyl-carrier protein] (n-C14:1) | cytosol | 1.3.1.9 | - | -
Fatty-acid-CoA thioesterase (tetradecanoate) | H2O + Tetradecanoyl-CoA (n-C14:0CoA) → CoA + H+ + Tetradecanoate (n-C14:0) | cytosol | 3.1.2.2 | NP_224850.1 | -
Fatty-acid-CoA ligase (tetradecenoate transport via vectoral Co-A coupling) | ATP [cytosol] + CoA [cytosol] + H+ [periplasm] + Tetradecenoate (n-C14:1) [periplasm] → AMP [cytosol] + H+ [cytosol] + Diphosphate [cytosol] + Tetradecenoyl-CoA (n-C14:1CoA) [cytosol] | several | - | - | -
Fatty-acid-CoA thioesterase (tetradecenoate) | H2O + Tetradecenoyl-CoA (n-C14:1CoA) → CoA + H+ + Tetradecenoate (n-C14:1) | cytosol | - | - | -
Fatty-acid-CoA ligase (hexadecanoate transport via vectoral Co-A coupling) | ATP [cytosol] + CoA [cytosol] + H+ [periplasm] + Hexadecanoate (n-C16:0) [periplasm] → AMP [cytosol] + H+ [cytosol] + Palmitoyl-CoA (n-C16:0CoA) [cytosol] + Diphosphate [cytosol] | several | - | - | -
Fatty-acid-CoA thioesterase (hexadecanoate) | H2O + Palmitoyl-CoA (n-C16:0CoA) → CoA + H+ + Hexadecanoate (n-C16:0) | cytosol | 3.1.2.22 | NP_224850.1 | -
Fatty-acid-CoA ligase (hexadecenoate transport via vectoral Co-A coupling) | ATP [cytosol] + CoA [cytosol] + H+ [periplasm] + Hexadecenoate (n-C16:1) [periplasm] → AMP [cytosol] + H+ [cytosol] + Hexadecenoyl-CoA (n-C16:1CoA) [cytosol] + Diphosphate [cytosol] | several | - | - | -
Fatty-acid-CoA thioesterase (hexadecenoate) | H2O + Hexadecenoyl-CoA (n-C16:1CoA) → CoA + H+ + Hexadecenoate (n-C16:1) | cytosol | - | NP_224850.1 | -
Fatty-acid-CoA ligase (octadecanoate transport via vectoral Co-A coupling) | ATP [cytosol] + CoA [cytosol] + H+ [periplasm] + Octadecanoate (n-C18:0) [periplasm] → AMP [cytosol] + H+ [cytosol] + Diphosphate [cytosol] + Stearoyl-CoA (n-C18:0CoA) [cytosol] | several | - | - | -
Glucosamine-1-phosphate N-acetyltransferase | Acetyl-CoA + D-Glucosamine 1-phosphate → N-Acetyl-D-glucosamine 1-phosphate + CoA + H+ | cytosol | 2.3.1.157 | NP_224944.1 | -
UDP-N-acetylglucosamine diphosphorylase | N-Acetyl-D-glucosamine 1-phosphate + H+ + UTP → Diphosphate + UDP-N-acetyl-D-glucosamine | cytosol | 2.7.7.23 | NP_224944.1 or NP_225051.1 | -
UDP-N-acetylglucosamine 1-carboxyvinyltransferase | Phosphoenolpyruvate + UDP-N-acetyl-D-glucosamine → Phosphate + UDP-N-acetyl-3-O-(1-carboxyvinyl)-D-glucosamine | cytosol | 2.5.1.7 | NP_224767.1 | -
UDP-N-acetylenolpyruvoylglucosamine reductase | H+ + NADPH + UDP-N-acetyl-3-O-(1-carboxyvinyl)-D-glucosamine → NADP+ + UDP-N-acetylmuramate | cytosol | 1.3.1.98 | NP_225182.1 | -
UDP-N-acetylmuramoyl-L-alanine synthetase | L-Alanine + ATP + UDP-N-acetylmuramate → ADP + H+ + Phosphate + UDP-N-acetylmuramoyl-L-alanine | cytosol | 6.3.2.8 | NP_225100.1 | -
UDP-N-acetylmuramoyl-L-alanyl-D-glutamate synthetase | ATP + D-Glutamate + UDP-N-acetylmuramoyl-L-alanine → ADP + H+ + Phosphate + UDP-N-acetylmuramoyl-L-alanyl-D-glutamate | cytosol | 6.3.2.9 | NP_225096.1 | -
UDP-N-acetylmuramoyl-L-alanyl-D-glutamyl-meso-2,6-diaminopimelate synthetase | Meso-2,6-Diaminoheptanedioate + ATP + UDP-N-acetylmuramoyl-L-alanyl-D-glutamate → ADP + H+ + Phosphate + UDP-N-acetylmuramoyl-L-alanyl-D-gamma-glutamyl-meso-2,6-diaminopimelate | cytosol | 6.3.2.13 | NP_224618.1 | -
UDP-N-acetylmuramoyl-L-alanyl-D-glutamyl-meso-2,6-diaminopimeloyl-D-alanyl-D-alanine synthetase | D-Alanyl-D-alanine + ATP + UDP-N-acetylmuramoyl-L-alanyl-D-gamma-glutamyl-meso-2,6-diaminopimelate → ADP + H+ + Phosphate + UDP-N-acetylmuramoyl-L-alanyl-D-glutamyl-meso-2,6-diaminopimeloyl-D-alanyl-D-alanine | cytosol | 6.3.2.10 | NP_225094.1 | -
Phospho-N-acetylmuramoyl-pentapeptide-transferase (meso-2,6-diaminopimelate) | Undecaprenyl phosphate + UDP-N-acetylmuramoyl-L-alanyl-D-glutamyl-meso-2,6-diaminopimeloyl-D-alanyl-D-alanine → Undecaprenyl-diphospho-N-acetylmuramoyl-L-alanyl-D-glutamyl-meso-2,6-diaminopimeloyl-D-alanyl-D-alanine + UMP | cytosol | 2.7.8.13 | NP_225095.1 | -
UDP-N-acetylglucosamine-N-acetylmuramyl-(pentapeptide)pyrophosphoryl-undecaprenol N-acetylglucosamine transferase | UDP-N-acetyl-D-glucosamine + Undecaprenyl-diphospho-N-acetylmuramoyl-L-alanyl-D-glutamyl-meso-2,6-diaminopimeloyl-D-alanyl-D-alanine → H+ + Undecaprenyl-diphospho-N-acetylmuramoyl-(N-acetylglucosamine)-L-ala-D-glu-meso-2,6-diaminopimeloyl-D-ala-D-ala + UDP | cytosol | 2.4.1.227 | NP_225099.1 | -
Glutamine-fructose-6-phosphate transaminase | D-Fructose 6-phosphate + L-Glutamine → D-Glucosamine 6-phosphate + L-Glutamate | cytosol | 2.6.1.16 | NP_225161.1 | -
Phosphoglucosamine mutase | D-Glucosamine 1-phosphate ⇌ D-Glucosamine 6-phosphate | cytosol | 5.4.2.10 | NP_225160.1 | -
Glutamate racemase | D-Glutamate ⇌ L-Glutamate | cytosol | 5.1.1.3 | - | -
Murein D,D-carboxypeptidase (murein5px4p) (periplasm) | H2O + Two disacharide linked murein units, pentapeptide crosslinked tetrapeptide (A2pm->D-ala) (middle of chain) → D-Alanine + Two disacharide linked murein units, tetrapeptide corsslinked tetrapeptide (A2pm->D-ala) (middle of chain) | extracellular space | 3.4.16.4 | NP_224868.1 | -
Murein D,D-carboxypeptidase (murein5px4px4p) (periplasm) | H2O + Three disacharide linked murein units (pentapeptide crosslinked tetrapeptide (A2pm->D-ala) tetrapeptide corsslinked tetrapeptide (A2pm->D-ala)) (middle of chain) → D-Alanine + Three disacharide linked murein units (tetrapeptide crosslinked tetrapeptide (A2pm->D-ala) & tetrapeptide corsslinked tetrapeptide (A2pm->D-ala)) (middle of chain) | extracellular space | 3.4.16.4 | NP_224868.1 | -
Murein D,D-carboxypeptidase (murein5p5p) (periplasm) | H2O + Two linked disacharide pentapeptide murein units (uncrosslinked, middle of chain) → D-Alanine + Two linked disacharide pentapeptide and tetrapeptide murein units (uncrosslinked, middle of chain) | extracellular space | 3.4.16.4 | NP_224868.1 | -
Murein D,D-carboxypeptidase (murein5p4p) (periplasm) | H2O + Two linked disacharide pentapeptide and tetrapeptide murein units (uncrosslinked, middle of chain) → D-Alanine + Two linked disacharide tetrapeptide murein units (uncrosslinked, middle of chain) | extracellular space | 3.4.16.4 | NP_224868.1 | -
Murein D,D-carboxypeptidase (murein5p3p) (periplasm) | H2O + Two linked disacharide pentapeptide and tripeptide murein units (uncrosslinked, middle of chain) → D-Alanine + Two linked disacharide tetrapeptide and tripeptide murein units (uncrosslinked, middle of chain) | extracellular space | 3.4.16.4 | NP_224868.1 | -
Undecaprenyl-diphosphatase | H2O + Undecaprenyl diphosphate → H+ + Phosphate + Undecaprenyl phosphate | cytosol | - | - | -
Undecaprenyl phosphate transport (external to cytoplasm) | Undecaprenyl phosphate [extracellular space] → Undecaprenyl phosphate [cytosol] | several | - | - | -

Genes: NP_224847.1, NP_224501.1, NP_224503.1, NP_225117.1, NP_224850.1, NP_224944.1, NP_225161.1, NP_224868.1, NP_225095.1, NP_225160.1, NP_224618.1, NP_224767.1, NP_225051.1, NP_225099.1, NP_225096.1, NP_225100.1, NP_225182.1, NP_225094.1